Organism: Setaria italica
Source: SetariaCyc table of 20230103 (computationally predicted pathway/genome database)

Steps:
1. all-trans-lycopene => δ-carotene (EC 5.5.1.18)
   no enzyme is linked to this step in the database

This is the pathway δ-carotene biosynthesis

Identifier: PWY-5946
Pathway class: C40 Carotenoid Biosynthesis
Part of: superpathway of carotenoid biosynthesis in plants
Linked pathways: all-trans-lycopene -> trans-lycopene biosynthesis II (oxygenic phototrophs and green sulfur bacteria)
Evidence in the reference record: curator inference

Summary (from the reference record of this pathway):
General information: Carotenoids with cyclic ends are integral constituents of plants, algae and cyanobacteria photosynthetic reaction centers. Animals, including humans, cannot synthesize carotenoids, although they are an essential source of retinoids and vitamin A. These isoprenoids pigments are lipid-soluble and are involved in a variety of functions including: protection against photooxidative stress through energy-dissipation of excess light absorbed by the antenna pigments; light-harvest for photosynthesis; the prominent lutein, as well as zeaxanthin, are involved in the reduction of cataract and macular degeneration; others are exploited as coloring agents in flowers and fruits to attract pollinators (and in industry as food colorant) and agents of seed dispersal; finally they are precursors for the plant growth hormone abscisic acid and vitamin A (for a succinct review of the applications of carotenoids, see [PMID 15012246]). Carotenoids are C40 isoprenoids which consist of eight isoprene units and can be divided in two major groups: carotene and xanthophylls. Carotenes are linear or cyclized hydrocarbons such as lycopene, α-carotene and β-carotene. Xanthophylls are oxygenated derivatives (epoxy, keto or hydroxyl groups) of carotenes; for example: lutein, zeaxanthin. The carotenoid composition varies from species to species; the concentration and composition of xanthophylls are affected by light intensity and the accumulation of specific carotenoids in fruit and flower chromoplasts is a highly, developmentally regulated process [PMID 12232210, 8485401]. Important carotenoids variations are observed during fruit ripening (for review, see [PMID 10205893]). Higher plant chloroplasts typically accumulate lutein, β-carotene, violaxanthin and neoxanthin in the thylakoid membrane-bound photosystems [PMID 1885603]. β-Carotene is generally found in the reaction center where it plays a critical photoprotective role by quenching triplet chlorophyll and singlet oxygen, and can undergo rapid degradation during photooxidation. Adjacent to the reaction centers, in the core complex proteins, β-carotene and lutein can be found [PMID 1885603, 8444169]. Finally, the surrounding antenna complexes contain xanthophylls (lutein, violaxanthin and neoxanthin) [PMID 1885603, 8444169]. In the chromoplasts of ripening fruits and flower petals, and in the chloroplasts of senescing leaves, the carotenoids are found in membranes or in oil bodies or other structures within the stroma. This pathway: An important branch-point in the biosynthesis of carotenoids lies in the cyclization of the linear, pink all-trans-lycopene into carotenes with all-β-, all-ε- or mixed β and ε rings. The cyclization reactions are catalyzed by lycopene β- or ε-cyclases. These cyclases all share a conserved amino acid sequence signature and bind dinucleotides such as FAD and NADP [PMID 8837512], but otherwise share little resemblance. A single cyclization reaction by lycopene ε-cyclase results in the formation of δ-carotene. A second cyclization is performed by lycopene β-cyclase, generating α-carotene. A second cyclization by lycopene ε-cyclase is unlikely, as the ε-cyclase does not seem to be able to add a second ε ring to the monocyclic δ-carotene [PMID 8837512]. It has been postulated that the regulation of ε-cyclase, possibly through control of gene expression, determines xanthophylls composition in leaves and other plant tissues, since its products (δ-carotene) is destined to the α-carotene branch [PMID 10205893].
